Organism: Eudyptes chrysocome. Proteins placed by automatic annotation (unreviewed entries).

Sub-pathway: GMP from XMP (L-Gln route)
Step 1 of 1: GMP synthase (glutamine-hydrolyzing) (EC 6.3.5.2). Genes: GMPS (FQV12_0002555, A0A8J4NUG3)
  XMP + L-glutamine + ATP + H2O = GMP + L-glutamate + AMP + diphosphate + 2 H(+) [RHEA:11680]

Pathway: GMP biosynthesis (purine metabolism) in Eudyptes chrysocome.
